Spermidine biosynthesis in Burkholderia gladioli BSR3

Class: Amine and polyamine biosynthesis. Proteins placed by automatic annotation (unreviewed entries).

Sub-pathway: spermidine from putrescine
Step 1 of 1: spermidine synthase (EC 2.5.1.16). Genes: speE (bgla_1g05710, F2L945)
  S-adenosyl 3-(methylsulfanyl)propylamine + putrescine = S-methyl-5'-thioadenosine + spermidine + H(+) [RHEA:12721]
